Glycolysis / Gluconeogenesis - Candidatus Atelocyanobacterium thalassa
KEGG pathway cyu00010
Organism: Candidatus Atelocyanobacterium thalassa (Prokaryotes > Bacteria > Cyanobacteriota > Atelocyanobacterium)
Genes are placed on KEGG's reference pathway by orthology. The organism may not use every step.
Class: Metabolism > Carbohydrate metabolism

## Glycolysis, core module involving three-carbon compounds (module M00002, complete in this genome)
(1) Glycerone phosphate <=> D-Glyceraldehyde 3-phosphate. D-Glyceraldehyde 3-phosphate <=> Glycerone phosphate (R01015, EC 5.3.1.1). Catalysed by triosephosphate isomerase (TIM): UCYN_05380.
(2) D-Glyceraldehyde 3-phosphate <=> 3-Phospho-D-glyceroyl phosphate. D-Glyceraldehyde 3-phosphate + Orthophosphate + NAD+ <=> 3-Phospho-D-glyceroyl phosphate + NADH + H+ (R01061, EC 1.2.1.12). Catalysed by glyceraldehyde 3-phosphate dehydrogenase (phosphorylating): UCYN_00240.
(3) 3-Phospho-D-glyceroyl phosphate <=> 3-Phospho-D-glycerate. ATP + 3-Phospho-D-glycerate <=> ADP + 3-Phospho-D-glyceroyl phosphate (R01512, EC 2.7.2.3). Catalysed by phosphoglycerate kinase: UCYN_00250.
(4) 3-Phospho-D-glycerate <=> 2-Phospho-D-glycerate. 2-Phospho-D-glycerate <=> 3-Phospho-D-glycerate (R01518, EC 5.4.2.12). Catalysed by 2,3-bisphosphoglycerate-independent phosphoglycerate mutase: UCYN_00770.
(5) 2-Phospho-D-glycerate <=> Phosphoenolpyruvate. 2-Phospho-D-glycerate <=> Phosphoenolpyruvate + H2O (R00658, EC 4.2.1.11). Catalysed by enolase 1/2/3: UCYN_06850.
(6) Phosphoenolpyruvate => Pyruvate. ATP + Pyruvate <=> ADP + Phosphoenolpyruvate (R00200, EC 2.7.1.40). Catalysed by pyruvate kinase: UCYN_11750.

## Pyruvate oxidation, pyruvate => acetyl-CoA (module M00307, complete in this genome)
(1) Pyruvate + Thiamin diphosphate => 2-(alpha-Hydroxyethyl)thiamine diphosphate. Pyruvate + Thiamin diphosphate <=> 2-(alpha-Hydroxyethyl)thiamine diphosphate + CO2 (R00014, EC 1.2.4.1). Catalysed by pyruvate dehydrogenase E1 component subunit alpha: UCYN_07650; pyruvate dehydrogenase E1 component subunit beta: UCYN_06700.
(2) 2-(alpha-Hydroxyethyl)thiamine diphosphate + Enzyme N6-(lipoyl)lysine <=> [Dihydrolipoyllysine-residue acetyltransferase] S-acetyldihydrolipoyllysine + Thiamin diphosphate (R03270, EC 1.2.4.1). Catalysed by pyruvate dehydrogenase E1 component subunit alpha: UCYN_07650; pyruvate dehydrogenase E1 component subunit beta: UCYN_06700.
(3) [Dihydrolipoyllysine-residue acetyltransferase] S-acetyldihydrolipoyllysine <=> Acetyl-CoA + Enzyme N6-(dihydrolipoyl)lysine. Acetyl-CoA + Enzyme N6-(dihydrolipoyl)lysine <=> CoA + [Dihydrolipoyllysine-residue acetyltransferase] S-acetyldihydrolipoyllysine (R02569, EC 2.3.1.12). Catalysed by pyruvate dehydrogenase E2 component (dihydrolipoyllysine-residue acetyltransferase): UCYN_01790.
  Alternative to steps 1-3: Pyruvate => Acetyl-CoA. Pyruvate + CoA + NAD+ <=> Acetyl-CoA + CO2 + NADH + H+ (R00209, EC 1.2.1.104). Catalysed by pyruvate dehydrogenase E1 component subunit alpha: UCYN_07650; pyruvate dehydrogenase E1 component subunit beta: UCYN_06700; dihydrolipoyl dehydrogenase: UCYN_04240; pyruvate dehydrogenase E2 component (dihydrolipoyllysine-residue acetyltransferase): UCYN_01790.
(4) Enzyme N6-(dihydrolipoyl)lysine <=> Enzyme N6-(lipoyl)lysine. Enzyme N6-(dihydrolipoyl)lysine + NAD+ <=> Enzyme N6-(lipoyl)lysine + NADH + H+ (R07618, EC 1.8.1.4). Catalysed by dihydrolipoyl dehydrogenase: UCYN_04240.

## Glycolysis (Embden-Meyerhof pathway), glucose => pyruvate (module M00001, partly present)
(1) alpha-D-Glucose => alpha-D-Glucose 6-phosphate. ATP + alpha-D-Glucose <=> ADP + alpha-D-Glucose 6-phosphate (R01786, EC 2.7.1.2). Catalysed by glucokinase: UCYN_02290; glucokinase: UCYN_02060.
(2) alpha-D-Glucose 6-phosphate <=> D-Fructose 6-phosphate (R13199, EC 5.3.1.9). Catalysed by glucose-6-phosphate isomerase: UCYN_03710.
(3) D-Fructose 6-phosphate => D-Fructose 1,6-bisphosphate. Reaction R00756 or R05805. No gene is listed for this step.
(4) D-Fructose 1,6-bisphosphate <=> Glycerone phosphate + D-Glyceraldehyde 3-phosphate (R01068, EC 4.1.2.13). Catalysed by fructose-bisphosphate aldolase, class II: UCYN_03870.
(5) Glycerone phosphate <=> D-Glyceraldehyde 3-phosphate. Reaction R01015 (UCYN_05380), as in step 1 of module M00002.
(6) D-Glyceraldehyde 3-phosphate <=> 3-Phospho-D-glyceroyl phosphate. Reaction R01061 (UCYN_00240), as in step 2 of module M00002.
(7) 3-Phospho-D-glyceroyl phosphate <=> 3-Phospho-D-glycerate. Reaction R01512 (UCYN_00250), as in step 3 of module M00002.
(8) 3-Phospho-D-glycerate <=> 2-Phospho-D-glycerate. Reaction R01518 (UCYN_00770), as in step 4 of module M00002.
(9) 2-Phospho-D-glycerate <=> Phosphoenolpyruvate. Reaction R00658 (UCYN_06850), as in step 5 of module M00002.
(10) Phosphoenolpyruvate => Pyruvate. Reaction R00200 (UCYN_11750), as in step 6 of module M00002.

## Further reactions
  beta-D-Glucose => beta-D-Glucose 6-phosphate. ATP + beta-D-Glucose <=> ADP + beta-D-Glucose 6-phosphate (R01600, EC 2.7.1.2). Catalysed by glucokinase: UCYN_02290; glucokinase: UCYN_02060.
  alpha-D-Glucose 6-phosphate <=> beta-D-Glucose 6-phosphate (R02739, EC 5.3.1.9). Catalysed by glucose-6-phosphate isomerase: UCYN_03710.
  alpha-D-Glucose 6-phosphate <=> beta-D-Fructose 6-phosphate (R02740, EC 5.3.1.9). Catalysed by glucose-6-phosphate isomerase: UCYN_03710.
  Acetaldehyde <=> Acetate. Acetaldehyde + NAD+ + H2O <=> Acetate + NADH + H+ (R00710, EC 1.2.1.3). Catalysed by aldehyde dehydrogenase (NAD+): UCYN_10920.
  D-Glucose 1-phosphate <=> alpha-D-Glucose 6-phosphate (R00959, EC 5.4.2.2). Catalysed by phosphoglucomutase: UCYN_00830.

## Other genes on the map
  UCYN_07460: acetyl-coenzyme

## Modules complete in this genome
  Glycolysis, core module involving three-carbon compounds (M00002)
  Pyruvate oxidation, pyruvate => acetyl-CoA (M00307)
